Pathway: Pantothenate and CoA biosynthesis - Bradyrhizobium genosp. P
KEGG pathway bgep00770
Organism: Bradyrhizobium genosp. P (Prokaryotes > Bacteria > Alphaproteobacteria > Bradyrhizobium)
The steps and any description are KEGG's general ones. This genome's genes are matched to them by orthology.
Class: Metabolism > Metabolism of cofactors and vitamins

[Coenzyme A biosynthesis, pantothenate => CoA (module M00120, complete in this genome)]
1) Pantothenate => D-4'-Phosphopantothenate. ATP + Pantothenate <=> ADP + D-4'-Phosphopantothenate (R03018, EC 2.7.1.33). Catalysed by type I pantothenate kinase: coaA (ACP2YO_01065).
2) D-4'-Phosphopantothenate => (R)-4'-Phosphopantothenoyl-L-cysteine. CTP + D-4'-Phosphopantothenate + L-Cysteine <=> CMP + Diphosphate + (R)-4'-Phosphopantothenoyl-L-cysteine (R04231, EC 6.3.2.5). Catalysed by phosphopantothenoylcysteine decarboxylase / phosphopantothenate---cysteine ligase: coaBC (ACP2YO_00415).
3) (R)-4'-Phosphopantothenoyl-L-cysteine => Pantetheine 4'-phosphate. (R)-4'-Phosphopantothenoyl-L-cysteine <=> Pantetheine 4'-phosphate + CO2 (R03269, EC 4.1.1.36). Catalysed by phosphopantothenoylcysteine decarboxylase / phosphopantothenate---cysteine ligase: coaBC.
4) Pantetheine 4'-phosphate <=> Dephospho-CoA. ATP + Pantetheine 4'-phosphate <=> Diphosphate + Dephospho-CoA (R03035, EC 2.7.7.3). Catalysed by pantetheine-phosphate adenylyltransferase: coaD (ACP2YO_23880).
5) Dephospho-CoA => CoA. ATP + Dephospho-CoA <=> ADP + CoA (R00130, EC 2.7.1.24). Catalysed by dephospho-CoA kinase: coaE (ACP2YO_01150).

[Pantothenate biosynthesis, valine/L-aspartate => pantothenate (module M00119, partly present)]
1) L-Valine <=> 3-Methyl-2-oxobutanoic acid. L-Valine + 2-Oxoglutarate <=> 3-Methyl-2-oxobutanoic acid + L-Glutamate (R01214, EC 2.6.1.42). Catalysed by branched-chain amino acid aminotransferase: ACP2YO_05650, ACP2YO_40345.
2) 3-Methyl-2-oxobutanoic acid => 2-Dehydropantoate. 5,10-Methylenetetrahydrofolate + 3-Methyl-2-oxobutanoic acid + H2O <=> Tetrahydrofolate + 2-Dehydropantoate (R01226, EC 2.1.2.11). Catalysed by 3-methyl-2-oxobutanoate hydroxymethyltransferase: panB (ACP2YO_27135).
3) 2-Dehydropantoate <=> (R)-Pantoate. (R)-Pantoate + NADP+ <=> 2-Dehydropantoate + NADPH + H+ (R02472, EC 1.1.1.169). Catalysed by 2-dehydropantoate 2-reductase: panE (ACP2YO_01390), ACP2YO_30315, ACP2YO_35850, ACP2YO_37530, ACP2YO_46645.
4) New starting compound: L-Aspartate => beta-Alanine. Reaction R00489. No gene is listed for this step.
5) (R)-Pantoate + beta-Alanine => Pantothenate. ATP + (R)-Pantoate + beta-Alanine <=> AMP + Diphosphate + Pantothenate (R02473, EC 6.3.2.1). Catalysed by pantoate--beta-alanine ligase: panC (ACP2YO_21710).

[Further reactions]
  3-Aminopropanal => beta-Alanine. 3-Aminopropanal + NAD+ + H2O <=> beta-Alanine + NADH + H+ (R00904, EC 1.2.1.3). Catalysed by aldehyde dehydrogenase (NAD+): ACP2YO_10205, ACP2YO_29950, ACP2YO_32300, ACP2YO_32395, ACP2YO_41145.
  Pantetheine 4'-phosphate <=> Dephospho-CoA. Dephospho-CoA + H2O <=> Pantetheine 4'-phosphate + AMP (R03036, EC 3.6.1.9). Catalysed by nucleoside triphosphate diphosphatase: mazG (ACP2YO_24690).
  CoA + Apo-[acyl-carrier protein] => Acyl-carrier protein + Adenosine 3',5'-bisphosphate. CoA + Apo-[acyl-carrier protein] <=> Adenosine 3',5'-bisphosphate + Acyl-carrier protein (R01625, EC 2.7.8.7). Catalysed by holo-[acyl-carrier protein] synthase: acpS (ACP2YO_22210).
  Pyruvate => (S)-2-Acetolactate. (S)-2-Acetolactate + CO2 <=> 2 Pyruvate (R00226, EC 2.2.1.6). Catalysed by acetolactate synthase I/II/III large subunit: ACP2YO_05245, ACP2YO_07730, ACP2YO_13585, ACP2YO_28175, ACP2YO_31660, ACP2YO_37665, ACP2YO_39095, ACP2YO_39430, ACP2YO_41370; acetolactate synthase I/III small subunit: ilvN (ACP2YO_37655).
  (S)-2-Acetolactate => (R)-2,3-Dihydroxy-3-methylbutanoate. (R)-2,3-Dihydroxy-3-methylbutanoate + NADP+ <=> (S)-2-Acetolactate + NADPH + H+ (R04439, EC 1.1.1.86). Catalysed by ketol-acid reductoisomerase: ilvC (ACP2YO_28760), ilvC (ACP2YO_37635).
  (R)-2,3-Dihydroxy-3-methylbutanoate => 3-Methyl-2-oxobutanoic acid. (R)-2,3-Dihydroxy-3-methylbutanoate <=> 3-Methyl-2-oxobutanoic acid + H2O (R04441, EC 4.2.1.9). Catalysed by dihydroxy-acid dehydratase: ilvD (ACP2YO_23600), ilvD (ACP2YO_30270).
  5,6-Dihydrouracil => 3-Ureidopropionate. 5,6-Dihydrouracil + H2O <=> 3-Ureidopropionate (R02269, EC 3.5.2.2). Catalysed by dihydropyrimidinase: hydA (ACP2YO_41310).
  3-Ureidopropionate => beta-Alanine. 3-Ureidopropionate + H2O <=> beta-Alanine + CO2 + Ammonia (R00905, EC 3.5.1.6). Catalysed by beta-ureidopropionase / N-carbamoyl-L-amino-acid hydrolase: ACP2YO_25515, ACP2YO_31890, ACP2YO_33395, ACP2YO_41745.
  Pantetheine => Pantetheine 4'-phosphate. ATP + Pantetheine <=> ADP + Pantetheine 4'-phosphate (R02971, EC 2.7.1.33). Catalysed by type I pantothenate kinase: coaA.
  N-((R)-Pantothenoyl)-L-cysteine => (R)-4'-Phosphopantothenoyl-L-cysteine. ATP + N-((R)-Pantothenoyl)-L-cysteine <=> ADP + (R)-4'-Phosphopantothenoyl-L-cysteine (R04391, EC 2.7.1.33). Catalysed by type I pantothenate kinase: coaA.

[Modules complete in this genome]
  Valine/isoleucine biosynthesis, pyruvate => valine / 2-oxobutanoate => isoleucine (M00019)
  Coenzyme A biosynthesis, pantothenate => CoA (M00120)
